Organism: Paenibacillus paeoniae. Proteins placed by automatic annotation (unreviewed entries).

Sub-pathway: FAD from FMN
Step 1 of 1: FAD synthase (EC 2.7.7.2); riboflavin kinase (EC 2.7.1.26). Genes: DX130_05810 (A0A371PK53)
  FMN + ATP + H(+) = FAD + diphosphate [RHEA:17237]
  riboflavin + ATP = FMN + ADP + H(+) [RHEA:14357]

Pathway: FAD biosynthesis (cofactor biosynthesis) in Paenibacillus paeoniae.
